A KEGG organism pathway
Organism: Duganella zoogloeoides (Prokaryotes > Bacteria > Betaproteobacteria > Duganella)
Projected from a reference pathway through KEGG orthologs, so not all of it need apply to this organism.

Reactions
  1-Hydroxymethylnaphthalene => 1-Naphthaldehyde. 1-Hydroxymethylnaphthalene + NAD+ <=> 1-Naphthaldehyde + NADH + H+ (R06917, EC 1.1.1.1). Catalysed by S-(hydroxymethyl)glutathione dehydrogenase / alcohol dehydrogenase: SR858_02575, SR858_13470.
  (2-Naphthyl)methanol => 2-Naphthaldehyde. (2-Naphthyl)methanol + NAD+ <=> 2-Naphthaldehyde + NADH + H+ (R06927, EC 1.1.1.1). Catalysed by S-(hydroxymethyl)glutathione dehydrogenase / alcohol dehydrogenase: SR858_02575, SR858_13470.

The pathway described above: Naphthalene degradation - Duganella zoogloeoides
KEGG pathway dzo00626
Class: Metabolism > Xenobiotics biodegradation and metabolism
